Gut microbiome atlas model msp_1239: genome-scale metabolic model of unclassified Christensenellaceae-Catabacteriaceae (metagenomic species pangenome msp_1239)
An automatically built model of a metagenomic species pangenome from the Human Gut Microbiome Atlas. It has no gene rules.

The model has 1190 reactions, 1232 metabolites and 0 genes. Metabolites by compartment: cytosol 1102, boundary 129, extracellularC 1.
The model file names no subsystems; reactions are grouped by the subsystem or pathway that their identifiers have in BiGG, VMH, KEGG or MetaCyc, so a group may be only a fragment of its pathway.

Subsystems (reactions, genes):
- Reactions with no subsystem: 345, 0
- Transport: 140, 0
- Exchange and demand reactions: 120, 0
- Purine metabolism: 48, 0
- Pyrimidine metabolism: 46, 0
- Arginine and proline metabolism: 24, 0
- Fatty acid biosynthesis: 22, 0
- Aminoacyl-tRNA biosynthesis: 18, 0
- Cysteine and methionine metabolism: 16, 0
- Glycine, serine and threonine metabolism: 16, 0
- Glycolysis / Gluconeogenesis: 15, 0
- Porphyrin and chlorophyll metabolism: 14, 0
- Alanine, aspartate and glutamate metabolism: 14, 0
- Lysine biosynthesis: 14, 0
- Valine, leucine and isoleucine biosynthesis: 14, 0
- Starch and sucrose metabolism: 13, 0
- Phenylalanine, tyrosine and tryptophan biosynthesis: 13, 0
- Terpenoid backbone biosynthesis: 13, 0
- Nicotinate and nicotinamide metabolism: 12, 0
- Pantothenate and CoA biosynthesis: 10, 0
- Pentose phosphate pathway: 10, 0
- Drug metabolism - other enzymes: 10, 0
- Pyruvate metabolism: 9, 0
- Glycerolipid metabolism: 9, 0
- Amino sugar and nucleotide sugar metabolism: 8, 0
- Galactose metabolism: 8, 0
- Thiamine metabolism: 8, 0
- Glycerophospholipid metabolism: 8, 0
- Butanoate metabolism: 8, 0
- Phenylalanine metabolism: 7, 0
- Pentose and glucuronate interconversions: 7, 0
- One carbon pool by folate: 7, 0
- Peptidoglycan biosynthesis: 7, 0
- Methane metabolism: 6, 0
- Fructose and mannose metabolism: 6, 0
- Tryptophan metabolism: 6, 0
- Fatty acid elongation: 6, 0
- Citrate cycle (TCA cycle): 5, 0
- Glyoxylate and dicarboxylate metabolism: 5, 0
- Histidine metabolism: 5, 0
- Chloroalkane and chloroalkene degradation: 5, 0
- Riboflavin metabolism: 4, 0
- Vitamin B6 metabolism: 4, 0
- D-Alanine metabolism: 4, 0
- Lysine degradation: 4, 0
- Sphingolipid metabolism: 4, 0
- Ubiquinone and other terpenoid-quinone biosynthesis: 4, 0
- Fatty Acid Degradation: 3, 0
- Glutathione metabolism: 3, 0
- Cyanoamino acid metabolism: 3, 0
- Propanoate metabolism: 3, 0
- Valine, leucine and isoleucine degradation: 3, 0
- D-Arginine and D-ornithine metabolism: 3, 0
- alpha-Linolenic acid metabolism: 3, 0
- Taurine and hypotaurine metabolism: 2, 0
- Synthesis and degradation of ketone bodies: 2, 0
- Folate biosynthesis: 2, 0
- Carbon fixation in photosynthetic organisms: 2, 0
- Streptomycin biosynthesis: 2, 0
- Inositol phosphate metabolism: 2, 0
- Nitrogen metabolism: 2, 0
- D-Glutamine and D-glutamate metabolism: 2, 0
- Ascorbate and aldarate metabolism: 2, 0
- Benzoate degradation: 2, 0
- Selenocompound metabolism: 2, 0
- Steroid biosynthesis: 2, 0
- Aminobenzoate degradation: 2, 0
- Atrazine degradation: 2, 0
- Naphthalene degradation: 2, 0
- Lipoic acid metabolism: 2, 0
- Geraniol degradation: 2, 0
- superpathway of fatty acid biosynthesis II (plant): 2, 0
- (aminomethyl)phosphonate degradation: 1, 0
- pyruvate fermentation to acetate and lactate I: 1, 0
- superoxide radicals degradation: 1, 0
- Sulfur metabolism: 1, 0
- S-methyl-5-thio-alpha-D-ribose 1-phosphate degradation II: 1, 0
- sorbitol biosynthesis II: 1, 0
- beta-Alanine metabolism: 1, 0
- succinoglycan biosynthesis: 1, 0
- sedoheptulose bisphosphate bypass: 1, 0
- L-lysine biosynthesis I: 1, 0
- Biotin metabolism: 1, 0
- Lipopolysaccharide biosynthesis: 1, 0
- superpathway of seleno-compound metabolism: 1, 0
- lactose degradation II: 1, 0
- Tyrosine metabolism: 1, 0
- Phenylpropanoid biosynthesis: 1, 0
- Ethylbenzene degradation: 1, 0
- Styrene degradation: 1, 0
- Limonene and pinene degradation: 1, 0
- Biosynthesis of ansamycins: 1, 0
- long-chain fatty acid activation: 1, 0
- N-Glycan biosynthesis: 1, 0
- Ether lipid metabolism: 1, 0
- Glycosphingolipid biosynthesis - ganglio series: 1, 0
- palmitate biosynthesis I (animals and fungi): 1, 0
- superpathway of branched chain amino acid biosynthesis: 1, 0
- superpathway of methylglyoxal degradation: 1, 0
- superpathway of phospholipid biosynthesis I (bacteria): 1, 0
- Flavone and flavonol biosynthesis: 1, 0
- Phosphonate and phosphinate metabolism: 1, 0
- ATP biosynthesis: 1, 0
- L-leucine degradation I: 1, 0

Biomass reaction Biomass_Bacteria: 54.613 H2O + 59.98 ATP + 0.001787 NAD + 4.5e-05 NADH + 0.000335 NADPH + 0.000112 NADP + 0.000168 CoA + 0.01128 NH3 + 0.000223 FAD + 0.000223 Pyridoxal phosphate + 0.000223 S-Adenosyl-L-methionine + 0.000279 Acetyl-CoA + 0.2557 L-Glutamate + 0.000223 Heme + 0.003008 Mn2+ + 0.5953 Glycine + 0.003008 Zn2+ + 0.4991 L-Alanine + 0.2091 GTP + 0.3334 L-Lysine + 0.2342 L-Aspartate + 0.000223 GSH + 0.00376 Sulfate + 0.2874 L-Arginine + 0.1298 CTP + 0.2557 L-Glutamine + 0.2097 L-Serine + 0.000223 TPP + 0.003008 Cu2+ + 0.1493 L-Methionine + 0.1401 UTP + 0.004512 Ca2+ + 0.05523 L-Tryptophan + 0.18 L-Phenylalanine + 0.134 L-Tyrosine + 3.1e-05 Malonyl-CoA + 9.8e-05 Succinyl-CoA + 0.08899 L-Cysteine + 0.000223 Tetrahydrofolate + 0.004512 Cl- + 0.4378 L-Leucine + 0.02481 dATP + 0.03327 Putrescine + 0.0921 L-Histidine + 0.000223 5-10-Methylenetetrahydrofolate + 0.2148 L-Proline + 0.2342 L-Asparagine + 0.003008 Co2+ + 0.4119 L-Valine + 0.2465 L-Threonine + 0.000223 10-Formyltetrahydrofolate + 0.000223 Chorismate + 0.000223 Riboflavin + 0.02561 dGTP + 0.007519 Mg + 0.006744 Spermidine + 0.2823 L-Isoleucine + 0.000223 5-Methyltetrahydrofolate + 0.02561 dCTP + 0.02481 TTP + 0.000223 Siroheme + 5.5e-05 Bactoprenyl diphosphate + 0.006767 Fe2+ + 0.006767 fe3 + 0.001345 two linked disacharide tripeptide murein units (uncrosslinked, middle of chain) + 0.000605 two disacharide linked murein units, tripeptide crosslinked tetrapeptide (A2pm->D-ala) (middle of chain) + 0.005381 two linked disacharide tetrapeptide murein units (uncrosslinked, middle of chain) + 0.005448 two disacharide linked murein units, tetrapeptide corsslinked tetrapeptide (A2pm->D-ala) (middle of chain) + 0.000673 three disacharide linked murein units (tetrapeptide crosslinked tetrapeptide (A2pm->D-ala) & tetrapeptide corsslinked tetrapeptide (A2pm->D-ala)) (middle of chain) => 59.81 ADP + 58.8062 Phosphate + 0.7498 PPi + 59.81 H+ + Biomass